Organism: Chlamydomonas reinhardtii
Source: MapMan bin assignment (PLAZA 5.0)

Genes assigned to this bin (1):
- CHLRE_06g254700v5 (uncharacterized protein)

MapMan bin: Protein translocation > nucleus > nucleocytoplasmic transport > nuclear pore complex (NPC) > cytoplasmic filaments > nucleoporin (CG1)
Identifier: 23.5.1.1.7.2
Parent bin: Protein translocation > nucleus > nucleocytoplasmic transport > nuclear pore complex (NPC) > cytoplasmic filaments
